Saccharomyces cerevisiae YJM1389
================================

Carbohydrate-active enzymes of this genome, by CAZy family (locus or protein name [GenBank protein]).
Taxonomy ID: 1294361
Lineage: cellular organisms; Eukaryota; Opisthokonta; Fungi; Dikarya; Ascomycota; saccharomyceta; Saccharomycotina; Saccharomycetes; Saccharomycetales; Saccharomycetaceae; Saccharomyces; Saccharomyces cerevisiae
Glycoside Hydrolases (GH) in 53 proteins; GlycosylTransferases (GT) in 66 proteins; Carbohydrate Esterases (CE) in 2 proteins; Auxiliary Activitys (AA) in 6 proteins; Carbohydrate-Binding Modules (CBM) in 15 proteins

GH5 (5): H809_YJM1389B00156 [AJQ15350.1]; H809_YJM1389I00179 [AJR48918.1]; H809_YJM1389O00350 (Spr1) [AJU01905.1]; H809_YJM1389D00491 (Exg2) [AJV02188.1]; H809_YJM1389L05129 (Exg1) [AJV59814.1]
GH13 (4): H809_YJM1389B00400 (Mal32) [AJQ15584.1]; H809_YJM1389G00552 (Ima1) [AJS28050.1]; H809_YJM1389J00002 (Ima4) [AJV44433.1]; H809_YJM1389J00005 (Ima5) [AJV44434.1]
GH13+GH133 (1): H809_YJM1389P00455 (Gdb1) [AJW03773.1]
GH15 (1): H809_YJM1389I00074 (Sga1) [AJR48823.1]
GH16 (3): H809_YJM1389G00403 (Skn1) [AJS27918.1]; H809_YJM1389G00455 (Crh1) [AJS27960.1]; H809_YJM1389P00428 (Kre6) [AJW03748.1]
GH17 (4): H809_YJM1389G00231 (Scw11) [AJS27763.1]; H809_YJM1389G00547 (Bgl2) [AJS28045.1]; H809_YJM1389G00544 (Scw4) [AJS28042.1]; H809_YJM1389M00464 (Scw10) [AJS89669.1]
GH18 (1): H809_YJM1389D00586 (Cts2) [AJV02270.1]
GH18+CBM19 (1): H809_YJM1389L05116 (Cts1) [AJV59801.1]
GH31 (1): H809_YJM1389B00328 (Rot2) [AJQ15517.1]
GH32 (1): H809_YJM1389I00007 (Suc2) [AJR48761.1]
GH37 (2): H809_YJM1389B00101 (Nth2) [AJQ15301.1]; H809_YJM1389D00238 (Nth1) [AJV01953.1]
GH38 (1): H809_YJM1389G00105 (Ams1) [AJS27652.1]
GH47 (3): H809_YJM1389H00268 (Mnl1) [AJU18294.1]; H809_YJM1389L00117 (Mnl2) [AJV59612.1]; H809_YJM1389J00344 (Mns1) [AJV44740.1]
GH63 (1): H809_YJM1389G00232 (Cwh41) [AJS27764.1]
GH65 (1): H809_YJM1389P00299 (Ath1) [AJW03633.1]
GH72 (3): H809_YJM1389M00367 (Gas3) [AJS89578.1]; H809_YJM1389O00128 (Gas5) [AJU01707.1]; H809_YJM1389O00024 (Gas4) [AJU01614.1]
GH72+CBM43 (2): H809_YJM1389M00466 (Gas1) [AJS89671.1]; H809_YJM1389L05174 (Gas2) [AJV59849.1]
GH76 (2): H809_YJM1389M00391 (Dfg5) [AJS89601.1]; H809_YJM1389K00173 (Dcw1) [AJS49035.1]
GH81 (2): H809_YJM1389N00399 (Dse4) [AJT25356.1]; H809_YJM1389L00197 (Acf2) [AJV59685.1]
GH132 (5): H809_YJM1389I00048 (Sim1) [AJR48801.1]; H809_YJM1389M00399 [AJS89608.1]; H809_YJM1389N00260 (Sun4) [AJT25237.1]; H809_YJM1389K00263 (Uth1) [AJS49116.1]; H809_YJM1389J00097 (Nca3) [AJV44522.1]
GHnc (5): H809_YJM1389B00179 (Ecm33) [AJQ15372.1]; H809_YJM1389C00024 (Sps22) [AJQ32901.1]; H809_YJM1389M00347 [AJS89559.1]; H809_YJM1389D00731 (Sps2) [AJV02409.1]; H809_YJM1389D00291 (Pst1) [AJV02000.1]
GT1 (3): H809_YJM1389B00172 (Alg14) [AJQ15365.1]; H809_YJM1389G00212 (Alg13) [AJS27747.1]; H809_YJM1389L05025 (Atg26) [AJV59717.1]
GT2 (5): H809_YJM1389B00137 (Chs2) [AJQ15333.1]; H809_YJM1389B00122 (Chs3) [AJQ15320.1]; H809_YJM1389N00137 (Chs1) [AJT25121.1]; H809_YJM1389P00049 (Alg5) [AJW03394.1]; H809_YJM1389P00454 (Dpm1) [AJW03772.1]
GT3 (2): H809_YJM1389F00078 (Gsy1) [AJV23500.1]; H809_YJM1389L05089 (Gsy2) [AJV59775.1]
GT4 (3): H809_YJM1389G00193 (Alg2) [AJS27732.1]; H809_YJM1389N00277 (Alg11) [AJT25251.1]; H809_YJM1389P00101 (Spt14) [AJW03444.1]
GT8 (2): H809_YJM1389O00476 (Gnt1) [AJU02019.1]; H809_YJM1389J00076 (Glg2) [AJV44501.1]
GT15 (9): H809_YJM1389B00298 (Ktr4) [AJQ15489.1]; H809_YJM1389B00306 (Ktr3) [AJQ15497.1]; H809_YJM1389I00089 (Ktr7) [AJR48835.1]; H809_YJM1389N00300 (Ktr5) [AJT25270.1]; H809_YJM1389K00281 (Ktr2) [AJS49133.1]; H809_YJM1389O00261 (Ktr1) [AJU01825.1]; H809_YJM1389D00694 (Kre2) [AJV02373.1]; H809_YJM1389P00222 (Ktr6) [AJW03560.1]; H809_YJM1389J00074 (Yur1) [AJV44499.1]
GT20 (4): H809_YJM1389B00226 (Tps1) [AJQ15417.1]; H809_YJM1389M00417 (Tps3) [AJS89624.1]; H809_YJM1389M00034 (Tsl1) [AJS89277.1]; H809_YJM1389D00312 (Tps2) [AJV02019.1]
GT22 (4): H809_YJM1389G00117 (Gpi10) [AJS27664.1]; H809_YJM1389N00359 (Alg12) [AJT25323.1]; H809_YJM1389N00114 (Alg9) [AJT25098.1]; H809_YJM1389O00308 (Smp3) [AJU01866.1]
GT24 (1): H809_YJM1389O00489 (Kre5) [AJU02032.1]
GT32 (4): H809_YJM1389B00260 (Csh1) [AJQ15451.1]; H809_YJM1389G00221 (Och1) [AJS27754.1]; H809_YJM1389P00218 (Sur1) [AJW03557.1]; H809_YJM1389J00290 (Hoc1) [AJV44689.1]
GT33 (1): H809_YJM1389B00212 (Alg1) [AJQ15403.1]
GT34 (2): H809_YJM1389D00475 (Mnn10) [AJV02172.1]; H809_YJM1389J00033 (Mnn11) [AJV44461.1]
GT35 (1): H809_YJM1389P00431 (Gph1) [AJW03750.1]
GT39 (6): H809_YJM1389A00041 (Pmt2) [AJO96847.1]; H809_YJM1389G00465 (Pmt6) [AJS27969.1]; H809_YJM1389O00477 (Pmt3) [AJU02020.1]; H809_YJM1389D00147 (Pmt1) [AJV01874.1]; H809_YJM1389D00148 (Pmt5) [AJV01875.1]; H809_YJM1389J00357 (Pmt4) [AJV44753.1]
GT48 (3): H809_YJM1389G00291 (Gsc2) [AJS27819.1]; H809_YJM1389M00465 (Fks3) [AJS89670.1]; H809_YJM1389L05173 (Fks1) [AJV59848.1]
GT50 (1): H809_YJM1389J00233 (Gpi14) [AJV44639.1]
GT57 (2): H809_YJM1389O00162 (Alg6) [AJU01735.1]; H809_YJM1389O00229 (Alg8) [AJU01795.1]
GT58 (1): H809_YJM1389B00027 (Alg3) [AJQ15234.1]
GT59 (1): H809_YJM1389G00495 (Die2) [AJS27996.1]
GT62 (3): H809_YJM1389M00017 (Van1) [AJS89263.1]; H809_YJM1389E00040 (Anp1) [AJU50351.1]; H809_YJM1389P00225 (Mnn9) [AJW03563.1]
GT66 (1): H809_YJM1389G00236 (Stt3) [AJS27768.1]
GT71 (6): H809_YJM1389B00114 (Mnn2) [AJQ15313.1]; H809_YJM1389I00156 (Mnt3) [AJR48897.1]; H809_YJM1389G00005 (Mnt2) [AJS27559.1]; H809_YJM1389N00392 (Mnt4) [AJT25351.1]; H809_YJM1389E00080 (Mnn1) [AJU50384.1]; H809_YJM1389J00030 (Mnn5) [AJV44458.1]
GT76 (1): H809_YJM1389B00104 (Gpi18) [AJQ15304.1]
CE4 (2): H809_YJM1389L05137 (Cda1) [AJV59820.1]; H809_YJM1389L05139 (Cda2) [AJV59822.1]
AA1 (3): H809_YJM1389M00201 (Fet3) [AJS89423.1]; H809_YJM1389D00716 (Gmc1) [AJV02395.1]; H809_YJM1389F00016 (Fet5) [AJV23447.1]
AA6 (3): H809_YJM1389B00151 (Rfs1) [AJQ15346.1]; H809_YJM1389C00069 (Ycp4) [AJQ32941.1]; H809_YJM1389D00267 (Pst2) [AJV01980.1]
CBM18+GH16 (2): H809_YJM1389E00036 (Utr2) [AJU50347.1]; H809_YJM1389L05047 (Crr1) [AJV59739.1]
CBM21 (4): H809_YJM1389I00125 (Pig2) [AJR48869.1]; H809_YJM1389E00144 (Gip2) [AJU50441.1]; H809_YJM1389O00337 (Gac1) [AJU01893.1]; H809_YJM1389L05105 (Pig1) [AJV59790.1]
CBM48 (5): H809_YJM1389G00052 (Sip2) [AJS27605.1]; H809_YJM1389N00154 (Mdg1) [AJT25137.1]; H809_YJM1389E00112 (Gal83) [AJU50412.1]; H809_YJM1389H00208 (Crp1) [AJU18238.1]; H809_YJM1389P00090 (Uip4) [AJW03434.1]
CBM48+GH13 (1): H809_YJM1389E00069 (Glc3) [AJU50375.1]